L-methionine biosynthesis via salvage pathway in Thermococcus paralvinellae

Class: Amino-acid biosynthesis. Proteins placed by automatic annotation (unreviewed entries).

Sub-pathway: S-methyl-5-thio-alpha-D-ribose 1-phosphate from S-methyl-5'-thioadenosine (phosphorylase route)
Step 1 of 1: S-methyl-5'-thioadenosine phosphorylase (EC 2.4.2.28). Genes: mtnP (TES1_1838, W0I9V9)
  S-methyl-5'-thioadenosine + phosphate = 5-(methylsulfanyl)-alpha-D-ribose 1-phosphate + adenine [RHEA:11852]
